Glycerol degradation via glycerol kinase pathway in Oikopleura dioica

Class: Polyol metabolism. Proteins placed by automatic annotation (unreviewed entries).

Sub-pathway: sn-glycerol 3-phosphate from glycerol
Step 1 of 1: glycerol kinase (EC 2.7.1.30). Genes: GSOID_T00007587001 (E4XY29)
  glycerol + ATP = sn-glycerol 3-phosphate + ADP + H(+) [RHEA:21644]

Not placed at a step:
Other members. Genes: GSOID_T00007588001 (E4XY30)
